Transferases: acyltransferases (EC 2.3) in the metabolic network seed_Seed198094_1 of Bacillus anthracis

- myristoyl-glycerol-3-phosphate O-acyltransferase (rxn10203): tetradecanoyl-CoA + sn-glycerol 3-phosphate => CoA + 1-tetradecanoyl-sn-glycerol 3-phosphate [cytoplasm]. Genes: (peg.3088 and peg.3661) or (peg.3356 and peg.3661). EC 2.3.1.15
- acyl-CoA:sn-glycerol-3-phosphate 1-O-acyltransferase (rxn10204): octadecanoyl-CoA + sn-glycerol 3-phosphate => CoA + 1-octadecanoyl-sn-glycero-3-phosphate [cytoplasm]. Genes: (peg.3088 and peg.3661) or (peg.3356 and peg.3661). EC 2.3.1.15
- 2-methylbutanoyl-CoA:[acyl-carrier-protein] transferase (rxn05358): CoA + 2-methylbutyryl-ACP <=> (2S)-2-methylbutanoyl-CoA + ACP [cytoplasm]. Genes: peg.3660. EC 2.3.1.0
- 4-methyl-3-oxo-hexanoyl-ACP:malonyl-[acyl-carrier-protein] C-acyltransferase (decarboxylating) (rxn05359): Malonyl-acyl-carrierprotein- + 2-methylbutyryl-ACP => 4-methyl-3-oxo-hexanoyl-ACP + CO2 + ACP [cytoplasm]. Genes: peg.1089 and peg.1090. EC 2.3.1.0
- 4-methyl-hexanoyl-ACP:malonyl-[acyl-carrier-protein] C-acyltransferase (decarboxylating) (rxn05363): Malonyl-acyl-carrierprotein- + 4-methyl-hexanoyl-ACP => 6-methyl-3-oxo-octanoyl-ACP + CO2 + ACP [cytoplasm]. Genes: peg.1089 and peg.1090. EC 2.3.1.0
- 6-methyl-octanoyl-ACP:malonyl-[acyl-carrier-protein] C-acyltransferase (decarboxylating) (rxn05367): Malonyl-acyl-carrierprotein- + 6-methyl-octanoyl-ACP => 8-methyl-3-oxo-decanoyl-ACP + CO2 + ACP [cytoplasm]. Genes: peg.1089 and peg.1090. EC 2.3.1.0
- 8-methyl-decanoyl-ACP:malonyl-[acyl-carrier-protein] C-acyltransferase (decarboxylating) (rxn05371): Malonyl-acyl-carrierprotein- + 8-methyl-decanoyl-ACP => CO2 + ACP + 10-methyl-3-oxo-dodecanoyl-ACP [cytoplasm]. Genes: peg.1089 and peg.1090. EC 2.3.1.0
- 10-methyl-dodecanoyl-ACP:malonyl-[acyl-carrier-protein] C-acyltransferase (decarboxylating) (rxn05375): Malonyl-acyl-carrierprotein- + 10-methyl-dodecanoyl-ACP => CO2 + ACP + 12-methyl-3-oxo-tetra-decanoyl-ACP [cytoplasm]. Genes: peg.1089 and peg.1090. EC 2.3.1.0
- 12-methyl-tetra-decanoyl-ACP:malonyl-[acyl-carrier-protein] C-acyltransferase (decarboxylating) (rxn05379): 12-methyl-tetra-decanoyl-ACP + Malonyl-acyl-carrierprotein- => CO2 + ACP + 14-methyl-3-oxo-hexa-decanoyl-ACP [cytoplasm]. Genes: peg.1089 and peg.1090. EC 2.3.1.0
- 3-methylbutanoyl-CoA:[acyl-carrier-protein] transferase (rxn05383): 3-methylbutanoyl-CoA + ACP <=> isovaleryl-ACP + CoA [cytoplasm]. Genes: peg.3660. EC 2.3.1.0
- 3-methylbutanoyl-ACP:malonyl-[acyl-carrier-protein] C-acyltransferase (decarboxylating) (rxn05384): isovaleryl-ACP + Malonyl-acyl-carrierprotein- => 5-methyl-3-oxo-hexanoyl-ACP + CO2 + ACP [cytoplasm]. Genes: peg.1089 and peg.1090. EC 2.3.1.0
- 5-methyl-hexanoyl-ACP:malonyl-[acyl-carrier-protein] C-acyltransferase (decarboxylating) (rxn05388): Malonyl-acyl-carrierprotein- + 5-methyl-hexanoyl-ACP => 7-methyl-3-oxo-octanoyl-ACP + CO2 + ACP [cytoplasm]. Genes: peg.1089 and peg.1090. EC 2.3.1.0
- 7-methyl-octanoyl-ACP:malonyl-[acyl-carrier-protein] C-acyltransferase (decarboxylating) (rxn05392): Malonyl-acyl-carrierprotein- + 7-methyl-octanoyl-ACP => 9-methyl-3-oxo-decanoyl-ACP + CO2 + ACP [cytoplasm]. Genes: peg.1089 and peg.1090. EC 2.3.1.0
- 9-methyl-decanoyl-ACP:malonyl-[acyl-carrier-protein] C-acyltransferase (decarboxylating) (rxn05396): Malonyl-acyl-carrierprotein- + 9-methyl-decanoyl-ACP => CO2 + ACP + 11-methyl-3-oxo-dodecanoyl-ACP [cytoplasm]. Genes: peg.1089 and peg.1090. EC 2.3.1.0
- 11-methyl-dodecanoyl-ACP:malonyl-[acyl-carrier-protein] C-acyltransferase (decarboxylating) (rxn05400): Malonyl-acyl-carrierprotein- + 11-methyl-dodecanoyl-ACP => CO2 + ACP + 13-methyl-3-oxo-tetra-decanoyl-ACP [cytoplasm]. Genes: peg.1089 and peg.1090. EC 2.3.1.0
- 13-methyl-tetra-decanoyl-ACP:malonyl-[acyl-carrier-protein] C-acyltransferase (decarboxylating) (rxn05404): 13-methyl-tetra-decanoyl-ACP + Malonyl-acyl-carrierprotein- => CO2 + ACP + 15-methyl-3-oxo-hexa-decanoyl-ACP [cytoplasm]. Genes: peg.1089 and peg.1090. EC 2.3.1.0
- 2-methylpropionyl-CoA:[acyl-carrier-protein] transferase (rxn05408): 2-methylpropanoyl-CoA + ACP <=> isobutyryl-ACP + CoA [cytoplasm]. Genes: peg.3660. EC 2.3.1.0
- 2-methylpropionyl-ACP:malonyl-[acyl-carrier-protein] C-acyltransferase (decarboxylating) (rxn05409): isobutyryl-ACP + Malonyl-acyl-carrierprotein- => 4-methyl-3-oxo-pentanoyl-ACP + CO2 + ACP [cytoplasm]. Genes: peg.1089 and peg.1090. EC 2.3.1.0
- 4-methyl-pentanoyl-ACP:malonyl-[acyl-carrier-protein] C-acyltransferase (decarboxylating) (rxn05413): Malonyl-acyl-carrierprotein- + 4-methyl-pentanoyl-ACP => 6-methyl-3-oxo-heptanoyl-ACP + CO2 + ACP [cytoplasm]. Genes: peg.1089 and peg.1090. EC 2.3.1.0
- 6-methyl-heptanoyl-ACP:malonyl-[acyl-carrier-protein] C-acyltransferase (decarboxylating) (rxn05417): Malonyl-acyl-carrierprotein- + 6-methyl-heptanoyl-ACP => 8-methyl-3-oxo-nonanoyl-ACP + CO2 + ACP [cytoplasm]. Genes: peg.1089 and peg.1090. EC 2.3.1.0
- 8-methyl-nonanoyl-ACP:malonyl-[acyl-carrier-protein] C-acyltransferase (decarboxylating) (rxn05421): Malonyl-acyl-carrierprotein- + 8-methyl-nonanoyl-ACP => CO2 + ACP + 10-methyl-3-oxo-undecanoyl-ACP [cytoplasm]. Genes: peg.1089 and peg.1090. EC 2.3.1.0
- 10-methyl-undecanoyl-ACP:malonyl-[acyl-carrier-protein] C-acyltransferase (decarboxylating) (rxn05425): Malonyl-acyl-carrierprotein- + 10-methyl-undecanoyl-ACP => CO2 + ACP + 12-methyl-3-oxo-tridecanoyl-ACP [cytoplasm]. Genes: peg.1089 and peg.1090. EC 2.3.1.0
- 12-methyl-tridecanoyl-ACP:malonyl-[acyl-carrier-protein] C-acyltransferase (decarboxylating) (rxn05429): 12-methyl-tridecanoyl-ACP + Malonyl-acyl-carrierprotein- => CO2 + ACP + 14-methyl-3-oxo-pentadecanoyl-ACP [cytoplasm]. Genes: peg.1089 and peg.1090. EC 2.3.1.0
- 12-methyl-tetra-decanoyl-ACP:[acyl-carrier-protein] transferase (rxn05451): CoA + 12-methyl-tetra-decanoyl-ACP <=> fa4coa + ACP [cytoplasm]. Genes: peg.3660. EC 2.3.1.0
- 14-methyl-hexa-decanoyl-ACP:[acyl-carrier-protein] transferase (rxn05452): CoA + 14-methyl-hexa-decanoyl-ACP <=> fa12coa + ACP [cytoplasm]. Genes: peg.3660. EC 2.3.1.0
- 13-methyl-tetra-decanoyl-ACP:[acyl-carrier-protein] transferase (rxn05453): CoA + 13-methyl-tetra-decanoyl-ACP <=> fa3coa + ACP [cytoplasm]. Genes: peg.3660. EC 2.3.1.0
- 15-methyl-hexa-decanoyl-ACP:[acyl-carrier-protein] transferase (rxn05454): CoA + 15-methyl-hexa-decanoyl-ACP <=> fa11coa + ACP [cytoplasm]. Genes: peg.3660. EC 2.3.1.0
- 12-methyl-tridecanoyl-ACP:[acyl-carrier-protein] transferase (rxn05455): CoA + 12-methyl-tridecanoyl-ACP <=> fa1coa + ACP [cytoplasm]. Genes: peg.3660. EC 2.3.1.0
- 14-methyl-pentadecanoyl-ACP:[acyl-carrier-protein] transferase (rxn05456): CoA + 14-methyl-pentadecanoyl-ACP <=> fa6coa + ACP [cytoplasm]. Genes: peg.3660. EC 2.3.1.0
- stearyl-ACP:[acyl-carrier-protein] transferase (rxn05459): octadecanoyl-CoA + ACP <=> CoA + Octodecanoyl-ACP [cytoplasm]. Genes: peg.3660. EC 2.3.1.3
- 3-Oxooctodecanoyl-ACP:malonyl-[acyl-carrier-protein] C-acyltransferase (decarboxylating) (rxn05460): palmitoyl-[acyl-carrier protein] + Malonyl-acyl-carrierprotein- => 3-Oxooctodecanoyl-ACP + CO2 + ACP [cytoplasm]. Genes: peg.1089 and peg.1090. EC 2.3.1.0
- (S)-2-methylbutanoyl-CoA:enzyme N6-(dihydrolipoyl)lysine S-(2-methylbutanoyl)transferase (rxn06335): CoA + [Dihydrolipoyllysine-residue (2-methylpropanoyl)transferase] S-(2-methylbutanoyl)dihydrolipoyllysine <=> (R)-dihydrolipoamide + (2S)-2-methylbutanoyl-CoA [cytoplasm]. Genes: peg.4040. EC 2.3.1.168
- 1-tetradecanoyl-sn-glycerol 3-phosphate O-acyltransferase (n-C12:0) (rxn08083): 1-dodecanoyl-sn-glycerol 3-phosphate + Dodecanoyl-ACP => ACP + 1,2-didodecanoyl-sn-glycerol 3-phosphate [cytoplasm]. Genes: peg.201 or peg.2059. EC 2.3.1.51
- 1-tetradec-7-enoyl-sn-glycerol 3-phosphate O-acyltransferase (n-C14:1) (rxn08085): (Z)-tetradec-7-enoyl-[acyl-carrier protein] + 1-(7Z-tetradecenoyl)-sn-glycero-3-phosphate(2-) => ACP + 1,2-ditetradec-7-enoyl-sn-glycerol 3-phosphate [cytoplasm]. Genes: peg.201 or peg.2059. EC 2.3.1.51
- 1-hexadecanoyl-sn-glycerol 3-phosphate O-acyltransferase (n-C16:0) (rxn08086): O-(S-hexadecanoylpantetheine-4'-phosphoryl)-L-serine residue + 1-hexadecanoyl-sn-glycerol 3-phosphate => 1,2-dihexadecanoyl-sn-glycerol 3-phosphate + ACP [cytoplasm]. Genes: peg.201 or peg.2059. EC 2.3.1.51
- 1-hexadec-7-enoyl-sn-glycerol 3-phosphate O-acyltransferase (n-C16:1) (rxn08087): Hexadecenoyl-ACP + 1-hexadec-9-enoyl-sn-glycerol 3-phosphate => ACP + 1,2-dihexadec-9-enoyl-sn-glycerol 3-phosphate [cytoplasm]. Genes: peg.201 or peg.2059. EC 2.3.1.51
- 1-octadecanoyl-sn-glycerol 3-phosphate O-acyltransferase (n-C18:0) (rxn08088): Octadecanoyl-ACP + 1-octadecanoyl-sn-glycero-3-phosphate => 1,2-dioctadecanoyl-sn-glycerol 3-phosphate + ACP [cytoplasm]. Genes: peg.201 or peg.2059. EC 2.3.1.51
- 1-octadec-7-enoyl-sn-glycerol 3-phosphate O-acyltransferase (n-C18:1) (rxn08089): Oleoyl-[acyl-carrier protein] + 1-octadec-11-enoyl-sn-glycerol 3-phosphate => ACP + 1,2-dioctadec-11-enoyl-sn-glycerol 3-phosphate [cytoplasm]. Genes: peg.201 or peg.2059. EC 2.3.1.51
- glycerol-3-phosphate acyltransferase (C12:0) (rxn08546): sn-glycerol 3-phosphate + Dodecanoyl-ACP => 1-dodecanoyl-sn-glycerol 3-phosphate + ACP [cytoplasm]. Genes: (peg.3088 and peg.3661) or (peg.3356 and peg.3661). EC 2.3.1.15
- glycerol-3-phosphate acyltransferase (C14:1) (rxn08548): sn-glycerol 3-phosphate + (Z)-tetradec-7-enoyl-[acyl-carrier protein] => ACP + 1-(7Z-tetradecenoyl)-sn-glycero-3-phosphate(2-) [cytoplasm]. Genes: (peg.3088 and peg.3661) or (peg.3356 and peg.3661). EC 2.3.1.15
- glycerol-3-phosphate acyltransferase (C16:0) (rxn08549): sn-glycerol 3-phosphate + O-(S-hexadecanoylpantetheine-4'-phosphoryl)-L-serine residue => 1-hexadecanoyl-sn-glycerol 3-phosphate + ACP [cytoplasm]. Genes: (peg.3088 and peg.3661) or (peg.3356 and peg.3661). EC 2.3.1.15
- glycerol-3-phosphate acyltransferase (C16:1) (rxn08550): sn-glycerol 3-phosphate + Hexadecenoyl-ACP => ACP + 1-hexadec-9-enoyl-sn-glycerol 3-phosphate [cytoplasm]. Genes: (peg.3088 and peg.3661) or (peg.3356 and peg.3661). EC 2.3.1.15
- glycerol-3-phosphate acyltransferase (C18:0) (rxn08551): sn-glycerol 3-phosphate + Octadecanoyl-ACP => 1-octadecanoyl-sn-glycero-3-phosphate + ACP [cytoplasm]. Genes: (peg.3088 and peg.3661) or (peg.3356 and peg.3661). EC 2.3.1.15
- glycerol-3-phosphate acyltransferase (C18:1) (rxn08552): sn-glycerol 3-phosphate + Oleoyl-[acyl-carrier protein] => 1-octadec-11-enoyl-sn-glycerol 3-phosphate + ACP [cytoplasm]. Genes: (peg.3088 and peg.3661) or (peg.3356 and peg.3661). EC 2.3.1.15
- isoheptadecanoyl-glycerol-3-phosphate O-acyltransferase (rxn10205): sn-glycerol 3-phosphate + fa11coa => CoA + 1-isoheptadecanoyl-sn-glycerol 3-phosphate [cytoplasm]. Genes: (peg.3088 and peg.3661) or (peg.3356 and peg.3661). EC 2.3.1.15
- anteisoheptadecanoyl-glycerol-3-phosphate O-acyltransferase (rxn10206): sn-glycerol 3-phosphate + fa12coa => CoA + 1-anteisoheptadecanoyl-sn-glycerol 3-phosphate [cytoplasm]. Genes: (peg.3088 and peg.3661) or (peg.3356 and peg.3661). EC 2.3.1.15
- isotetradecanoyl-glycerol-3-phosphate O-acyltransferase (rxn10207): sn-glycerol 3-phosphate + fa1coa => CoA + 1-isotetradecanoyl-sn-glycerol 3-phosphate [cytoplasm]. Genes: (peg.3088 and peg.3661) or (peg.3356 and peg.3661). EC 2.3.1.15
- isopentadecanoyl-glycerol-3-phosphate O-acyltransferase (rxn10208): sn-glycerol 3-phosphate + fa3coa => CoA + 1-isopentadecanoyl-sn-glycerol 3-phosphate [cytoplasm]. Genes: (peg.3088 and peg.3661) or (peg.3356 and peg.3661). EC 2.3.1.15
- anteisopentadecanoyl-glycerol-3-phosphate O-acyltransferase (rxn10209): sn-glycerol 3-phosphate + fa4coa => CoA + 1-anteisopentadecanoyl-sn-glycerol 3-phosphate [cytoplasm]. Genes: (peg.3088 and peg.3661) or (peg.3356 and peg.3661). EC 2.3.1.15
- isohexadecanoyl-glycerol-3-phosphate O-acyltransferase (rxn10210): sn-glycerol 3-phosphate + fa6coa => CoA + 1-isohexadecanoyl-sn-glycerol 3-phosphate [cytoplasm]. Genes: (peg.3088 and peg.3661) or (peg.3356 and peg.3661). EC 2.3.1.15
- palmitoyl-1-acylglycerol-3-phosphate O-acyltransferase (rxn10211): hexadecanoyl-CoA + 1-hexadecanoyl-sn-glycerol 3-phosphate => CoA + 1,2-dihexadecanoyl-sn-glycerol 3-phosphate [cytoplasm]. Genes: peg.201 or peg.2059. EC 2.3.1.51
- stearoyl-1-acylglycerol-3-phosphate O-acyltransferase (rxn10213): octadecanoyl-CoA + 1-octadecanoyl-sn-glycero-3-phosphate => CoA + 1,2-dioctadecanoyl-sn-glycerol 3-phosphate [cytoplasm]. Genes: peg.201 or peg.2059. EC 2.3.1.51
- isoheptadecanoyl-1-acylglycerol-3-phosphate O-acyltransferase (rxn10214): fa11coa + 1-isoheptadecanoyl-sn-glycerol 3-phosphate => CoA + 1,2-diisoheptadecanoyl-sn-glycerol 3-phosphate [cytoplasm]. Genes: peg.201 or peg.2059. EC 2.3.1.51
- anteisoheptadecanoyl-1-acylglycerol-3-phosphate O-acyltransferase (rxn10215): fa12coa + 1-anteisoheptadecanoyl-sn-glycerol 3-phosphate => CoA + 1,2-dianteisoheptadecanoyl-sn-glycerol 3-phosphate [cytoplasm]. Genes: peg.201 or peg.2059. EC 2.3.1.51
- isotetradecanoyl-1-acylglycerol-3-phosphate O-acyltransferase (rxn10216): fa1coa + 1-isotetradecanoyl-sn-glycerol 3-phosphate => CoA + 1,2-diisotetradecanoyl-sn-glycerol 3-phosphate [cytoplasm]. Genes: peg.201 or peg.2059. EC 2.3.1.51
- isopentadecanoyl-1-acylglycerol-3-phosphate O-acyltransferase (rxn10217): fa3coa + 1-isopentadecanoyl-sn-glycerol 3-phosphate => CoA + 1,2-diisopentadecanoyl-sn-glycerol 3-phosphate [cytoplasm]. Genes: peg.201 or peg.2059. EC 2.3.1.51
- anteisopentadecanoyl-1-acylglycerol-3-phosphate O-acyltransferase (rxn10218): fa4coa + 1-anteisopentadecanoyl-sn-glycerol 3-phosphate => CoA + 1,2-dianteisopentadecanoyl-sn-glycerol 3-phosphate [cytoplasm]. Genes: peg.201 or peg.2059. EC 2.3.1.51
- isohexadecanoyl-1-acylglycerol-3-phosphate O-acyltransferase (rxn10219): fa6coa + 1-isohexadecanoyl-sn-glycerol 3-phosphate => CoA + 1,2-diisohexadecanoyl-sn-glycerol 3-phosphate [cytoplasm]. Genes: peg.201 or peg.2059. EC 2.3.1.51
- Acetyl-CoA:L-homoserine O-acetyltransferase (rxn01303): acetyl-CoA + L-homoserine => CoA + O-acetyl-L-homoserine [cytoplasm]. Genes: peg.4605. EC 2.3.1.31
- Acyl-[acyl-carrier-protein]:malonyl-[acyl-carrier-protein] C-acyltransferase (decarboxylating) (rxn05347): Acetyl-ACP + Malonyl-acyl-carrierprotein- => CO2 + acetoacetyl-[acp] + ACP [cytoplasm]. Genes: peg.1089 and peg.1090. EC 2.3.1.179, 2.3.1.180, 2.3.1.41, 2.3.1.85
- Malonyl-CoA:[acyl-carrier-protein] S-malonyltransferase (rxn05465): malonyl-CoA + ACP <=> CoA + Malonyl-acyl-carrierprotein- [cytoplasm]. Genes: peg.3660. EC 2.3.1.39, 2.3.1.85, 2.3.1.86
- butanoyl-CoA:phosphate butanoyltransferase (rxn00871): butanoyl-CoA + phosphate <=> CoA + butanoyl phosphate [cytoplasm]. Genes: peg.4046. EC 2.3.1.19
- dodecanoyl-[acyl-carrier-protein]:malonyl-[acyl-carrier-protein] C-acyltransferase (decarboxylating) (rxn05345): Dodecanoyl-ACP + Malonyl-acyl-carrierprotein- => CO2 + 3-oxotetradecanoyl-acp + ACP [cytoplasm]. Genes: peg.1089 and peg.1090. EC 2.3.1.179, 2.3.1.180, 2.3.1.41, 2.3.1.85
- butyryl-[acyl-carrier protein]:malonyl-[acyl-carrier-protein] C-acyltransferase (decarboxylating) (rxn05346): Butyryl-ACP + Malonyl-acyl-carrierprotein- => CO2 + 3-Oxohexanoyl-[acp] + ACP [cytoplasm]. Genes: peg.1089 and peg.1090. EC 2.3.1.179, 2.3.1.180, 2.3.1.41, 2.3.1.85
- hexanoyl-[acyl-carrier protein]:malonyl-[acyl-carrier-protein] C-acyltransferase (decarboxylating) (rxn05350): Hexanoyl-ACP + Malonyl-acyl-carrierprotein- => CO2 + 3-oxooctanoyl-acp + ACP [cytoplasm]. Genes: peg.1089 and peg.1090. EC 2.3.1.179, 2.3.1.180, 2.3.1.41, 2.3.1.85
- Octanoyl-[acyl-carrier protein]:malonyl-[acyl-carrier-protein] C-acyltransferase (decarboxylating) (rxn05343): Octanoyl-ACP + Malonyl-acyl-carrierprotein- => CO2 + 3-oxodecanoyl-acp + ACP [cytoplasm]. Genes: peg.1089 and peg.1090. EC 2.3.1.179, 2.3.1.180, 2.3.1.41, 2.3.1.85
- Decanoyl-[acyl-carrier protein]:malonyl-[acyl-carrier-protein] C-acyltransferase (decarboxylating) (rxn05348): Decanoyl-ACP + Malonyl-acyl-carrierprotein- => CO2 + 3-oxododecanoyl-acp + ACP [cytoplasm]. Genes: peg.1089 and peg.1090. EC 2.3.1.179, 2.3.1.180, 2.3.1.41, 2.3.1.85
- Tetradecanoyl-[acyl-carrier protein]:malonyl-[acyl-carrier-protein] C-acyltransferase (decarboxylating) (rxn05344): myristoyl-[acyl-carrier protein] + Malonyl-acyl-carrierprotein- => CO2 + 3-oxohexadecanoyl-acp + ACP [cytoplasm]. Genes: peg.1089 and peg.1090. EC 2.3.1.179, 2.3.1.180, 2.3.1.41, 2.3.1.85
- acetyl-CoA:acetoin O-acetyltransferase (rxn09953): acetyl-CoA + NADH + H(+) + acetaldehyde <=> ACTN + CoA + NAD(+) [cytoplasm]. Genes: peg.2550 and peg.2551 and peg.2552 and peg.2553. EC 2.3.1.190
- glycerol-3-phosphate acyltransferase (C14:0) (rxn08547): sn-glycerol 3-phosphate + myristoyl-[acyl-carrier protein] => 1-tetradecanoyl-sn-glycerol 3-phosphate + ACP [cytoplasm]. Genes: (peg.3088 and peg.3661) or (peg.3356 and peg.3661). EC 2.3.1.15
- myristoyl-1-acylglycerol-3-phosphate O-acyltransferase (rxn10212): tetradecanoyl-CoA + 1-tetradecanoyl-sn-glycerol 3-phosphate => CoA + 1,2-ditetradecanoyl-sn-glycerol 3-phosphate [cytoplasm]. Genes: peg.201 or peg.2059. EC 2.3.1.51
- 1-tetradecanoyl-sn-glycerol 3-phosphate O-acyltransferase (n-C14:0) (rxn08084): 1-tetradecanoyl-sn-glycerol 3-phosphate + myristoyl-[acyl-carrier protein] => 1,2-ditetradecanoyl-sn-glycerol 3-phosphate + ACP [cytoplasm]. Genes: peg.201 or peg.2059. EC 2.3.1.51
- glycerol-3-phosphate: acyl-coa acyltransferase (16:0) (rxn10202): hexadecanoyl-CoA + sn-glycerol 3-phosphate => CoA + 1-hexadecanoyl-sn-glycerol 3-phosphate [cytoplasm]. Genes: (peg.3088 and peg.3661) or (peg.3356 and peg.3661). EC 2.3.1.15
- (3R)-3-Hydroxybutanoyl-[acyl-carrier-protein] hydro-lyase (rxn05333): (R)-3-Hydroxydecanoyl-[acyl-carrier protein] <=> trans-Dec-2-enoyl-[acp] + H2O [cytoplasm]. Genes: peg.5095. EC 2.3.1.85, 2.3.1.86
- (3R)-3-Hydroxybutanoyl-[acyl-carrier-protein] hydro-lyase (rxn05331): trans-Dodec-2-enoyl-[acp] + H2O <=> D-3-Hydroxydodecanoyl-[acp] [cytoplasm]. Genes: peg.5095. EC 2.3.1.85, 2.3.1.86, 4.2.1.59
- (3R)-3-Hydroxypalmitoyl-[acyl-carrier-protein] hydro-lyase (rxn05335): (3R)-3-Hydroxytetradecanoyl-[acyl-carrier protein] <=> (2E)-Tetradecenoyl-[acp] + H2O [cytoplasm]. Genes: peg.5095. EC 2.3.1.85, 2.3.1.86, 4.2.1.59
- (3R)-3-Hydroxypalmitoyl-[acyl-carrier-protein] hydro-lyase (rxn05332): trans-Hexadec-2-enoyl-[acp] + H2O <=> (3R)-3-Hydroxypalmitoyl-[acyl-carrier protein] [cytoplasm]. Genes: peg.5095. EC 2.3.1.85, 2.3.1.86, 4.2.1.59
- (3R)-3-Hydroxybutanoyl-[acyl-carrier-protein] hydro-lyase (rxn05329): trans-but-2-enoyl-[acp] + H2O <=> (3R)-3-Hydroxybutanoyl-[acyl-carrier protein] [cytoplasm]. Genes: peg.5095. EC 2.3.1.85, 2.3.1.86, 4.2.1.59
- (3R)-3-Hydroxybutanoyl-[acyl-carrier-protein] hydro-lyase (rxn05330): (2E)-Hexenoyl-[acp] + H2O <=> D-3-Hydroxyhexanoyl-[acp] [cytoplasm]. Genes: peg.5095. EC 2.3.1.85, 2.3.1.86, 4.2.1.59
- (3R)-3-Hydroxybutanoyl-[acyl-carrier-protein] hydro-lyase (rxn05334): (3R)-3-Hydroxyoctanoyl-[acyl-carrier protein] <=> (2E)-Octenoyl-[acp] + H2O [cytoplasm]. Genes: peg.5095. EC 2.3.1.85, 2.3.1.86, 4.2.1.59
- (3R)-3-Hydroxydecanoyl-[acyl-carrier-protein]:NADP+ oxidoreductase (rxn05338): NADP(+) + (R)-3-Hydroxydecanoyl-[acyl-carrier protein] <=> NADPH + 3-oxodecanoyl-acp [cytoplasm]. Genes: peg.3896 or peg.3308 or peg.3659 or peg.4503. EC 2.3.1.85, 2.3.1.86, 1.1.1.100
- (3R)-3-Hydroxydodecanoyl-[acyl-carrier-protein]:NADP+ oxidoreductase (rxn05340): NADP(+) + D-3-Hydroxydodecanoyl-[acp] <=> NADPH + 3-oxododecanoyl-acp [cytoplasm]. Genes: peg.3896 or peg.3308 or peg.3659 or peg.4503. EC 2.3.1.85, 2.3.1.86, 1.1.1.100
- (3R)-3-Hydroxytetradecanoyl-[acyl-carrier-protein]:NADP+ oxidoreductase (rxn05342): NADP(+) + (3R)-3-Hydroxytetradecanoyl-[acyl-carrier protein] <=> NADPH + 3-oxotetradecanoyl-acp [cytoplasm]. Genes: peg.3896 or peg.3308 or peg.3659 or peg.4503. EC 2.3.1.85, 2.3.1.86, 1.1.1.100
- (3R)-3-Hydroxypalmitoyl-[acyl-carrier-protein]:NADP+ oxidoreductase (rxn05336): NADP(+) + (3R)-3-Hydroxypalmitoyl-[acyl-carrier protein] <=> NADPH + 3-oxohexadecanoyl-acp [cytoplasm]. Genes: peg.3896 or peg.3308 or peg.3659 or peg.4503. EC 2.3.1.85, 2.3.1.86, 1.1.1.100
- (3R)-3-Hydroxybutanoyl-[acyl-carrier protein]:NADP+ oxidoreductase (rxn05339): NADP(+) + (3R)-3-Hydroxybutanoyl-[acyl-carrier protein] <=> NADPH + acetoacetyl-[acp] [cytoplasm]. Genes: peg.3896 or peg.3308 or peg.3659 or peg.4503. EC 2.3.1.85, 2.3.1.86, 1.1.1.100
- (3R)-3-Hydroxyhexanoyl-[acyl-carrier-protein]:NADP+ oxidoreductase (rxn05337): NADP(+) + D-3-Hydroxyhexanoyl-[acp] <=> NADPH + 3-Oxohexanoyl-[acp] [cytoplasm]. Genes: peg.3896 or peg.3308 or peg.3659 or peg.4503. EC 2.3.1.85, 2.3.1.86, 1.1.1.100
- (3R)-3-Hydroxyoctanoyl-[acyl-carrier-protein]:NADP+ oxidoreductase (rxn05341): NADP(+) + (3R)-3-Hydroxyoctanoyl-[acyl-carrier protein] <=> NADPH + 3-oxooctanoyl-acp [cytoplasm]. Genes: peg.3896 or peg.3308 or peg.3659 or peg.4503. EC 2.3.1.85, 2.3.1.86, 1.1.1.100
- butanoyl-CoA:acetyl-CoA C-butanoyltransferase (rxn00874): acetyl-CoA + butanoyl-CoA <=> 3-oxohexanoyl-CoA + CoA [cytoplasm]. Genes: peg.3903 or peg.3378 or peg.4855 or peg.5173. EC 2.3.1.16, 2.3.1.9
- acetyl-CoA:[acyl-carrier-protein] S-acetyltransferase (rxn05349): acetyl-CoA + ACP <=> CoA + Acetyl-ACP [cytoplasm]. Genes: peg.1089 and peg.1090. EC 2.3.1.179, 2.3.1.180, 2.3.1.38, 2.3.1.85
- succinyl-CoA:enzyme N6-(dihydrolipoyl)lysine S-succinyltransferase (rxn01872): succinyl-CoA + (R)-dihydrolipoamide <=> CoA + S-succinyl-dihydrolipoamide [cytoplasm]. Genes: peg.1169. EC 2.3.1.61
- 2-methylpropanoyl-CoA:enzyme N6-(dihydrolipoyl)lysine S-(2-methylpropanoyl)transferase (rxn01925): 2-methylpropanoyl-CoA + (R)-dihydrolipoamide <=> CoA + S-(2-methylpropanoyl)-dihydrolipoamide [cytoplasm]. Genes: peg.4040. EC 2.3.1.168
- 3-methylbutanoyl-CoA:enzyme N6-(dihydrolipoyl)lysine S-(3-methylbutanoyl)transferase (rxn06586): 3-methylbutanoyl-CoA + (R)-dihydrolipoamide <=> CoA + [Dihydrolipoyllysine-residue (2-methylpropanoyl)transferase] S-(3-methylbutanoyl)dihydrolipoyllysine [cytoplasm]. Genes: peg.4040. EC 2.3.1.168
- Acetyl-CoA:D-glucosamine-1-phosphate N-acetyltransferase (rxn03638): acetyl-CoA + alpha-D-glucosamine 1-phosphate => CoA + N-acetyl-D-mannosamine 1-phosphate + H(+) [cytoplasm]. Genes: peg.45. EC 2.3.1.157
- Acetyl-CoA:glycine C-acetyltransferase (rxn00274): acetyl-CoA + glycine <=> (2S)-2-amino-3-oxobutanoate + CoA [cytoplasm]. Genes: peg.579. EC 2.3.1.29
- Succinyl-CoA:L-homoserine O-succinyltransferase (rxn01304): succinyl-CoA + L-homoserine => CoA + O-succinyl-L-homoserine [cytoplasm]. Genes: peg.5231. EC 2.3.1.46
- acetyl-CoA:3-methyl-2-oxobutanoate C-acetyltransferase (thioester-hydrolysing, carboxymethyl-forming) (rxn00902): acetyl-CoA + 3-methyl-2-oxobutanoate + H2O => CoA + H(+) + (2S)-2-isopropylmalate [cytoplasm]. Genes: peg.1305. EC 2.3.3.13
- propanoyl-CoA:formate C-propanoyltransferase (rxn04794): propanoyl-CoA + formate <=> CoA + 2-oxobutanoate [cytoplasm]. Genes: peg.473. EC 2.3.1.54
- propanoyl-CoA:phosphate propanoyltransferase (rxn00670): propanoyl-CoA + phosphate <=> CoA + propanoyl phosphate [cytoplasm]. Genes: peg.5214. EC 2.3.1.8, 2.3.1.222
- Acetyl-CoA:formate C-acetyltransferase (rxn00157): acetyl-CoA + formate <=> CoA + pyruvate [cytoplasm]. Genes: peg.473 and peg.474. EC 2.3.1.54
- acetyl-CoA:phosphate acetyltransferase (rxn00173): acetyl-CoA + phosphate <=> CoA + acetyl phosphate [cytoplasm]. Genes: peg.5214. EC 2.3.1.8
- acetyl-CoA:L-serine O-acetyltransferase (rxn00423): acetyl-CoA + L-serine => CoA + O-acetyl-L-serine [cytoplasm]. Genes: peg.84. EC 2.3.1.30
- SPERMACTRAN-RXN.c (rxn09264): acetyl-CoA + spermidine => CoA + H(+) + N(1)-acetylspermidine [cytoplasm]. Genes: peg.4927. EC 2.3.1.57
- Spermidine acetyltransferase (N8) (rxn09265): acetyl-CoA + spermidine => CoA + N(8)-acetylspermidine + H(+) [cytoplasm]. Genes: peg.4927. EC 2.3.1.57
- acetyl-CoA:enzyme N6-(dihydrolipoyl)lysine S-acetyltransferase (rxn01871): acetyl-CoA + (R)-dihydrolipoamide <=> CoA + (R)-S(6)-acetyldihydrolipoamide [cytoplasm]. Genes: peg.3847 or peg.2551. EC 2.3.1.12
- Decanoyl-CoA:acetyl-CoA C-acyltransferase (rxn03243): decanoyl-CoA + acetyl-CoA <=> CoA + 3-oxododecanoyl-CoA [cytoplasm]. Genes: peg.3903 or peg.3378 or peg.4855 or peg.5173. EC 2.3.1.16
- Acetyl-CoA:acetyl-CoA C-acetyltransferase (rxn00178): acetoacetyl-CoA + CoA <=> 2 acetyl-CoA [cytoplasm]. Genes: peg.3903 or peg.3378 or peg.4855 or peg.5173. EC 2.3.1.9, 2.3.1.16
- acetyl-CoA:propanoyl-CoA 2-C-acetyltransferase (rxn00676): acetyl-CoA + propanoyl-CoA <=> 2-methyl-3-oxobutanoyl-CoA + CoA [cytoplasm]. Genes: peg.3903 or peg.3378 or peg.4855 or peg.5173. EC 2.3.1.9, 2.3.1.16
- Hexanoyl-CoA:acetyl-CoA C-acyltransferase (rxn03248): 3-oxooctanoyl-CoA + CoA <=> hexanoyl-CoA + acetyl-CoA [cytoplasm]. Genes: peg.3903 or peg.3378 or peg.4855 or peg.5173. EC 2.3.1.16, 2.3.1.9
- Octanoyl-CoA:acetyl-CoA C-acyltransferase (rxn02680): octanoyl-CoA + acetyl-CoA <=> 3-oxodecanoyl-CoA + CoA [cytoplasm]. Genes: peg.3903 or peg.3378 or peg.4855 or peg.5173. EC 2.3.1.16
- Lauroyl-CoA:acetyl-CoA C-acyltransferase (rxn06510): dodecanoyl-CoA + acetyl-CoA <=> 3-oxotetradecanoyl-CoA + CoA [cytoplasm]. Genes: peg.3903 or peg.3378 or peg.4855 or peg.5173. EC 2.3.1.16
- myristoyl-CoA:acetylCoA C-myristoyltransferase (rxn02804): acetyl-CoA + tetradecanoyl-CoA <=> 3-oxohexadecanoyl-CoA + CoA [cytoplasm]. Genes: peg.3903 or peg.3378 or peg.4855 or peg.5173. EC 2.3.1.16, 2.3.1.155, 2.3.1.9
- Acetyl-CoA:L-2,3,4,5-tetrahydrodipicolinate N2-acetyltransferase (rxn03030): acetyl-CoA + (S)-2,3,4,5-tetrahydrodipicolinate + H2O <=> CoA + L-2-acetamido-6-oxoheptanedioate [cytoplasm]. Genes: peg.3858. EC 2.3.1.89
- acetyl-CoA:oxaloacetate C-acetyltransferase (thioester-hydrolysing) (rxn00256): acetyl-CoA + oxaloacetate + H2O => citrate + CoA + H(+) [cytoplasm]. Genes: peg.4470. EC 2.3.3.16, 2.3.3.1
- propanoyl-CoA:oxaloacetate C-propanoyltransferase (thioester-hydrolysing, 1-carboxyethyl-forming) (rxn00679): propanoyl-CoA + oxaloacetate + H2O => (2R,3S)-2-methylcitrate(3-) + CoA + H(+) [cytoplasm]. Genes: peg.2159. EC 2.3.3.1, 2.3.3.5
- N2-Acetyl-L-ornithine:L-glutamate N-acetyltransferase (rxn01636): N-acetyl-L-glutamate + L-ornithine <=> L-glutamate + N(2)-acetyl-L-ornithine [cytoplasm]. Genes: peg.4014. EC 2.3.1.35
- Acetyl-CoA:maltose O-acetyltransferase (rxn01133): acetyl-CoA + D-maltose => CoA + Acetyl-maltose [cytoplasm]. Genes: peg.3115. EC 2.3.1.79
- acetyl-CoA:glyoxylate C-acetyltransferase (thioester-hydrolysing, carboxymethyl-forming) (rxn00330): acetyl-CoA + glyoxylate + H2O => CoA + (S)-malate + H(+) [cytoplasm]. Genes: peg.1044. EC 2.3.3.9
- acetyl-CoA:L-glutamate N-acetyltransferase (rxn00192): acetyl-CoA + L-glutamate => CoA + N-acetyl-L-glutamate + H(+) [cytoplasm]. Genes: peg.4014. EC 2.3.1.1
- 6-Carboxyhexanoyl-CoA:L-alanine C-carboxyhexanoyltransferase (decarboxylating) (rxn02297): L-alanine + H(+) + 6-carboxyhexanoyl-CoA => CoA + CO2 + (8S)-8-amino-7-oxononanoate [cytoplasm]. Genes: peg.4000. EC 2.3.1.47
